A KEGG organism pathway
Organism: Bradyrhizobium roseum (Prokaryotes > Bacteria > Alphaproteobacteria > Bradyrhizobium)
Genes are placed on KEGG's reference pathway by orthology. The organism may not use every step.

Reaction sequence 1 (genes listed for only part of it)
1) L-Glutamate => 4-Aminobutanoate. Reaction R00261. No gene is listed for this step.
2) 4-Aminobutanoate <=> Succinate semialdehyde. 4-Aminobutanoate + Pyruvate <=> Succinate semialdehyde + L-Alanine (R10178, EC 2.6.1.96). Catalysed by 4-aminobutyrate---pyruvate transaminase: QUH67_22190.
3) Succinate semialdehyde => Succinate. Succinate semialdehyde + NAD+ + H2O <=> Succinate + NADH + H+ (R00713, EC 1.2.1.16). Catalysed by succinate-semialdehyde dehydrogenase / glutarate-semialdehyde dehydrogenase: QUH67_00110, QUH67_29000. Alternatively: Succinate semialdehyde + NADP+ + H2O <=> Succinate + NADPH + H+ (R00714, EC 1.2.1.16, 1.2.1.79). Catalysed by succinate-semialdehyde dehydrogenase / glutarate-semialdehyde dehydrogenase: QUH67_00110, QUH67_29000.

Further reactions
- L-Glutamate <=> Ammonia + 2-Oxoglutarate. L-Glutamate + NAD+ + H2O <=> 2-Oxoglutarate + Ammonia + NADH + H+ (R00243, EC 1.4.1.3). Catalysed by glutamate dehydrogenase (NAD(P)+): QUH67_26520.
- L-Glutamate <=> Ammonia + 2-Oxoglutarate. L-Glutamate + NADP+ + H2O <=> 2-Oxoglutarate + Ammonia + NADPH + H+ (R00248, EC 1.4.1.13, 1.4.1.3). Catalysed by glutamate dehydrogenase (NAD(P)+): QUH67_26520; glutamate synthase (NADPH) large chain: gltB (QUH67_30775); glutamate synthase (NADPH) small chain: QUH67_30780.
- L-Glutamine + 2-Oxoglutarate => L-Glutamate. 2 L-Glutamate + NADP+ <=> L-Glutamine + 2-Oxoglutarate + NADPH + H+ (R00114, EC 1.4.1.13). Catalysed by glutamate synthase (NADPH) large chain: gltB; glutamate synthase (NADPH) small chain: QUH67_30780.
- L-Glutamate => L-Glutamine. ATP + L-Glutamate + Ammonia <=> ADP + Orthophosphate + L-Glutamine (R00253, EC 6.3.1.2). Catalysed by glutamine synthetase: glnA (QUH67_15940), QUH67_19670, QUH67_33695.
- L-Glutamine => Ammonia + L-Glutamate. L-Glutamine + H2O <=> L-Glutamate + Ammonia (R00256, EC 3.5.1.2, 6.3.5.5). Catalysed by glutaminase: glsA (QUH67_20780); carbamoyl-phosphate synthase large subunit: carB (QUH67_06025); carbamoyl-phosphate synthase small subunit: carA (QUH67_06060); phosphoribosylformylglycinamidine synthase subunit PurQ / glutaminase: purQ (QUH67_24535).
- L-Glutamine => Carbamoyl phosphate. 2 ATP + L-Glutamine + HCO3- + H2O <=> 2 ADP + Orthophosphate + L-Glutamate + Carbamoyl phosphate (R00575, EC 6.3.5.5). Catalysed by carbamoyl-phosphate synthase large subunit: carB; carbamoyl-phosphate synthase small subunit: carA.
- L-Glutamine => D-Glucosamine 6-phosphate. L-Glutamine + D-Fructose 6-phosphate <=> L-Glutamate + D-Glucosamine 6-phosphate (R00768, EC 2.6.1.16). Catalysed by glutamine---fructose-6-phosphate transaminase (isomerizing): glmS (QUH67_17570).
- L-Glutamine => 5-Phosphoribosylamine. 5-Phosphoribosylamine + Diphosphate + L-Glutamate <=> L-Glutamine + 5-Phospho-alpha-D-ribose 1-diphosphate + H2O (R01072, EC 2.4.2.14). Catalysed by amidophosphoribosyltransferase: purF (QUH67_20265).
- (S)-1-Pyrroline-5-carboxylate <=> L-Glutamate. (S)-1-Pyrroline-5-carboxylate + NAD+ + 2 H2O <=> L-Glutamate + NADH + H+ (R00707, EC 1.2.1.88). Catalysed by RHH-type transcriptional regulator, proline utilization regulon repressor / proline dehydrogenase / delta 1-pyrroline-5-carboxylate dehydrogenase: putA (QUH67_06975).
- (S)-1-Pyrroline-5-carboxylate <=> L-Glutamate. (S)-1-Pyrroline-5-carboxylate + NADP+ + 2 H2O <=> L-Glutamate + NADPH + H+ (R00708, EC 1.2.1.88). Catalysed by RHH-type transcriptional regulator, proline utilization regulon repressor / proline dehydrogenase / delta 1-pyrroline-5-carboxylate dehydrogenase: putA.
- L-Alanine => Pyruvate. L-Alanine + Glyoxylate <=> Pyruvate + Glycine (R00369, EC 2.6.1.44). Catalysed by alanine-glyoxylate transaminase / serine-glyoxylate transaminase / serine-pyruvate transaminase: QUH67_02340, QUH67_11590.
- L-Aspartate <=> Oxaloacetate. L-Aspartate + 2-Oxoglutarate <=> Oxaloacetate + L-Glutamate (R00355, EC 2.6.1.1). Catalysed by aspartate aminotransferase: QUH67_29605.
- L-Aspartate => Oxaloacetate. L-Aspartate + H2O + Oxygen <=> Oxaloacetate + Ammonia + Hydrogen peroxide (R00357, EC 1.4.3.16). Catalysed by L-aspartate oxidase: QUH67_15835.
- L-Aspartate => N6-(1,2-Dicarboxyethyl)-AMP. GTP + IMP + L-Aspartate <=> GDP + Orthophosphate + N6-(1,2-Dicarboxyethyl)-AMP (R01135, EC 6.3.4.4). Catalysed by adenylosuccinate synthase: QUH67_29350.
- N6-(1,2-Dicarboxyethyl)-AMP => Fumarate. N6-(1,2-Dicarboxyethyl)-AMP <=> Fumarate + AMP (R01083, EC 4.3.2.2). Catalysed by adenylosuccinate lyase: purB (QUH67_24385).
- L-Aspartate => N-Carbamoyl-L-aspartate. Carbamoyl phosphate + L-Aspartate <=> Orthophosphate + N-Carbamoyl-L-aspartate (R01397, EC 2.1.3.2). Catalysed by aspartate carbamoyltransferase catalytic subunit: QUH67_15170.
- L-Aspartate => N-(L-Arginino)succinate. ATP + L-Citrulline + L-Aspartate <=> AMP + Diphosphate + N-(L-Arginino)succinate (R01954, EC 6.3.4.5). Catalysed by argininosuccinate synthase: argG (QUH67_01540).
- N-(L-Arginino)succinate => Fumarate. N-(L-Arginino)succinate <=> Fumarate + L-Arginine (R01086, EC 4.3.2.1). Catalysed by argininosuccinate lyase: argH (QUH67_31465).

Compounds on the reference map, across all species
Ammonia; Pyruvate; L-Glutamate; 2-Oxoglutarate; Oxaloacetate; L-Alanine; Succinate; L-Aspartate; L-Glutamine; Fumarate; L-Asparagine; Citrate; Carbamoyl phosphate; Succinate semialdehyde; 4-Aminobutanoate; D-Glucosamine 6-phosphate; D-Aspartate; N-Carbamoyl-L-aspartate; 2-Oxoglutaramate; N-Acetyl-L-aspartate; 2-Oxosuccinamate; 5-Phosphoribosylamine; N-(L-Arginino)succinate; N6-(1,2-Dicarboxyethyl)-AMP; (S)-1-Pyrroline-5-carboxylate; N-Acetylaspartylglutamate; beta-Citryl-L-glutamate; N-Acetylaspartylglutamylglutamate

Name of this pathway: Alanine, aspartate and glutamate metabolism - Bradyrhizobium roseum
KEGG pathway bros00250
Class: Metabolism > Amino acid metabolism

Related pathways
- Glycolysis / Gluconeogenesis; Citrate cycle (TCA cycle); Arginine biosynthesis; Purine metabolism; Pyrimidine metabolism; Glycine, serine and threonine metabolism; Monobactam biosynthesis; Lysine biosynthesis; Arginine and proline metabolism; Histidine metabolism; beta-Alanine metabolism; Cyanoamino acid metabolism; D-Amino acid metabolism; Glutathione metabolism; Amino sugar and nucleotide sugar metabolism; Pyruvate metabolism; Glyoxylate and dicarboxylate metabolism; Butanoate metabolism; C5-Branched dibasic acid metabolism; Nicotinate and nicotinamide metabolism; Pantothenate and CoA biosynthesis; Porphyrin metabolism; Nitrogen metabolism
